Organism: Zea mays
Source: MapMan bin assignment (PLAZA 5.0)

NADPH-dependent (4):
LOC100272704, LOC100283742, LOC100284045, LOC100216789

Ferredoxin-dependent (FTR) complex (4):
- LOC542532 (ferredoxin-thioredoxin 1)
- LOC100285570 (ferredoxin-thioredoxin reductase, variable chain-like)
- LOC100191544 (ferredoxin-thioredoxin reductase, variable chain, chloroplastic)
- LOC100193300 (uncharacterized LOC100193300)

MapMan bin: Redox homeostasis > thiol-based redox regulation > thioredoxin reductase activities
Identifier: 10.4.1
Parent bin: Redox homeostasis > thiol-based redox regulation
Child terms with annotated genes: Redox homeostasis > thiol-based redox regulation > thioredoxin reductase activities > NADPH-dependent thioredoxin reductase (4); Redox homeostasis > thiol-based redox regulation > thioredoxin reductase activities > ferredoxin-dependent thioredoxin reductase (FTR) complex (4)
